Organism: Homo sapiens

Predicted complexes listed under this subunit:
1. H1-7, [this subunit] [hu.MAP3]
2. CXCL14, [this subunit] [hu.MAP3]

Subunit: TRPM3